A KEGG organism pathway
Organism: Piscinibacterium candidicorallinum (Prokaryotes > Bacteria > Betaproteobacteria > Piscinibacterium)
Derived from the reference map by orthology, which does not show that the pathway is active here.
Only part of this genome's gene assignments is listed here.

Reactions
- Benzoyl phosphate => Benzoate. Benzoyl phosphate + H2O <=> Benzoate + Orthophosphate (R01421, EC 3.6.1.7). Catalysed by acylphosphatase: ACMDW7_14025.

This pathway is Aminobenzoate degradation - Piscinibacterium candidicorallinum.
KEGG pathway pcaz00627
Class: Metabolism > Xenobiotics biodegradation and metabolism
